Glyoxylate cycle in Devosia crocina

Class: Carbohydrate metabolism. Proteins placed by automatic annotation (unreviewed entries).

Sub-pathway: (S)-malate from isocitrate
Step 2 of 2: malate synthase (EC 2.3.3.9). Genes: glcB (SAMN05216456_0779, A0A1I7N4F8)
  glyoxylate + acetyl-CoA + H2O = (S)-malate + CoA + H(+) [RHEA:18181]
